Organism: Pukyongiella litopenaei. Proteins placed by automatic annotation (unreviewed entries).

Sub-pathway: (S)-dihydroorotate from bicarbonate
Step 1 of 3: carbamoyl-phosphate synthase (glutamine-hydrolyzing) (EC 6.3.5.5); glutaminase (EC 3.5.1.2). Genes: carA (C6Y53_15765, A0A2S0MT08)
  hydrogencarbonate + L-glutamine + 2 ATP + H2O = carbamoyl phosphate + L-glutamate + 2 ADP + phosphate + 2 H(+) [RHEA:18633]
  L-glutamine + H2O = L-glutamate + NH4(+) [RHEA:15889]
Step 1 of 3: carbamoyl-phosphate synthase (glutamine-hydrolyzing) (EC 6.3.5.5); carbamoyl-phosphate synthase (ammonia) (EC 6.3.4.16). Genes: carB (C6Y53_02515, A0A2S0MLD2)
  hydrogencarbonate + L-glutamine + 2 ATP + H2O = carbamoyl phosphate + L-glutamate + 2 ADP + phosphate + 2 H(+) [RHEA:18633]
  hydrogencarbonate + NH4(+) + 2 ATP = carbamoyl phosphate + 2 ADP + phosphate + 2 H(+) [RHEA:18029]
Step 2 of 3: aspartate carbamoyltransferase (EC 2.1.3.2). Genes: pyrB (C6Y53_12155, A0A2S0MR55)
  carbamoyl phosphate + L-aspartate = N-carbamoyl-L-aspartate + phosphate + H(+) [RHEA:20013]
Step 3 of 3: dihydroorotase (EC 3.5.2.3). Genes: pyrC (C6Y53_04625, A0A2S0MME9)
  (S)-dihydroorotate + H2O = N-carbamoyl-L-aspartate + H(+) [RHEA:24296]

Sub-pathway: orotate from (S)-dihydroorotate (quinone route)
Step 1 of 1: dihydroorotate dehydrogenase (quinone) (EC 1.3.5.2). Genes: C6Y53_17680 (A0A2S0MTY8)
  (S)-dihydroorotate + a quinone = orotate + a quinol [RHEA:30187]

Sub-pathway: UMP from orotate
Step 1 of 2: orotate phosphoribosyltransferase (EC 2.4.2.10). Genes: pyrE (C6Y53_04630, A0A2S0MMF0)
  orotidine 5'-phosphate + diphosphate = orotate + 5-phospho-alpha-D-ribose 1-diphosphate [RHEA:10380]
Step 2 of 2: orotidine-5'-phosphate decarboxylase (EC 4.1.1.23). Genes: pyrF (C6Y53_03560, A0A2S0MLV0)
  orotidine 5'-phosphate + H(+) = UMP + CO2 [RHEA:11596]

Pathway: UMP biosynthesis via de novo pathway (pyrimidine metabolism) in Pukyongiella litopenaei.
